Organism: Desulfatibacillum alkenivorans DSM 16219. Proteins placed by automatic annotation (unreviewed entries).

Sub-pathway: L-tryptophan from chorismate
Step 2 of 5: anthranilate phosphoribosyltransferase (EC 2.4.2.18). Genes: trpD (SAMN02745216_02227, A0A1M6LYW3)
  N-(5-phospho-beta-D-ribosyl)anthranilate + diphosphate = 5-phospho-alpha-D-ribose 1-diphosphate + anthranilate [RHEA:11768]
Step 3 of 5: phosphoribosylanthranilate isomerase (EC 5.3.1.24). Genes: trpF (SAMN02745216_02225, A0A1M6LYQ0)
  N-(5-phospho-beta-D-ribosyl)anthranilate = 1-(2-carboxyphenylamino)-1-deoxy-D-ribulose 5-phosphate [RHEA:21540]
Step 4 of 5: indole-3-glycerol-phosphate synthase (EC 4.1.1.48). Genes: trpC (SAMN02745216_02226, A0A1M6LYT1)
  1-(2-carboxyphenylamino)-1-deoxy-D-ribulose 5-phosphate + H(+) = (1S,2R)-1-C-(indol-3-yl)glycerol 3-phosphate + CO2 + H2O [RHEA:23476]
Step 5 of 5: tryptophan synthase (EC 4.2.1.20). Genes: trpA (SAMN02745216_02223, A0A1M6LYR0), trpB (SAMN02745216_02224, A0A1M6LYR6), trpB (SAMN02745216_04911, A0A1M6Z640)
  (1S,2R)-1-C-(indol-3-yl)glycerol 3-phosphate + L-serine = D-glyceraldehyde 3-phosphate + L-tryptophan + H2O [RHEA:10532]

Pathway: L-tryptophan biosynthesis (amino-acid biosynthesis) in Desulfatibacillum alkenivorans DSM 16219.
